Phospholipid metabolism in Marinobacter nauticus

Class: Lipid metabolism. Proteins placed by automatic annotation (unreviewed entries).

Member: acyl phosphate:glycerol-3-phosphate acyltransferase (EC 2.3.1.275). Genes: plsY (BEE62_17550, A0A1M2USX1)
  an acyl phosphate + sn-glycerol 3-phosphate = a 1-acyl-sn-glycero-3-phosphate + phosphate [RHEA:34075]
Member: phosphate acyltransferase (EC 2.3.1.274). Genes: plsX (BEE62_12135, A0A1M2V1P9)
  a fatty acyl-[ACP] + phosphate = an acyl phosphate + holo-[ACP] [RHEA:42292]
